Pathway: Polyketide sugar unit biosynthesis - Bordetella pertussis 137
KEGG pathway bpeu00523
Organism: Bordetella pertussis 137 (Prokaryotes > Bacteria > Betaproteobacteria > Bordetella)
The steps and any description are KEGG's general ones. This genome's genes are matched to them by orthology.
Class: Metabolism > Metabolism of terpenoids and polyketides

[dTDP-L-Rha biosynthesis, Glc-1P => dTDP-L-Rha (module M00793, partly present)]
(1) D-Glucose 1-phosphate => dTDP-glucose. Reaction R02328. No gene is listed for this step.
(2) dTDP-glucose => dTDP-4-oxo-6-deoxy-D-glucose. dTDP-glucose <=> dTDP-4-oxo-6-deoxy-D-glucose + H2O (R06513, EC 4.2.1.46). Catalysed by dTDP-glucose 4,6-dehydratase: rfbB (Q425_2250).
(3) dTDP-4-oxo-6-deoxy-D-glucose <=> dTDP-4-dehydro-beta-L-rhamnose (R06514, EC 5.1.3.13). Catalysed by dTDP-4-dehydrorhamnose 3,5-epimerase: rfbC (Q425_2230).
(4) dTDP-4-dehydro-beta-L-rhamnose => dTDP-L-rhamnose. dTDP-L-rhamnose + NADP+ <=> dTDP-4-dehydro-beta-L-rhamnose + NADPH + H+ (R02777, EC 1.1.1.133). Catalysed by dTDP-4-dehydrorhamnose reductase: rfbD (Q425_2240).
